A KEGG organism pathway
Organism: Tauraco erythrolophus (red-crested turaco) (Eukaryotes > Animals > Birds > other Neoaves)
Derived from the reference map by orthology, which does not show that the pathway is active here.
Only part of this genome's gene assignments is listed here.

Genes:
* MRPL1 (104369959): large subunit ribosomal protein L1 [K02863]
* MRPL10 (104381278): large subunit ribosomal protein L10 [K02864]
* RPL10A (104377987): large subunit ribosomal protein L10Ae [K02865]
* RPL11 (104380966): large subunit ribosomal protein L11e [K02868]
* RPL12 (104376483): large subunit ribosomal protein L12e [K02870]
* RPL13 (104380871): large subunit ribosomal protein L13e [K02873]
* MRPL14 (104372510): large subunit ribosomal protein L14 [K02874]
* RPL14 (104383333): large subunit ribosomal protein L14e [K02875]
* MRPL15 (104383652): large subunit ribosomal protein L15 [K02876]
* RPL15 (104376534): large subunit ribosomal protein L15e [K02877]
* MRPL16 (104373529): large subunit ribosomal protein L16 [K02878]
* MRPL17 (104381132): large subunit ribosomal protein L17 [K02879]
* RPL17 (104375669): large subunit ribosomal protein L17e [K02880]
* MRPL18 (104379308): large subunit ribosomal protein L18 [K02881]
* RPL18A (104370683): large subunit ribosomal protein L18Ae [K02882]
* RPL19 (104374314): large subunit ribosomal protein L19e [K02885]
* MRPL20 (104370136): large subunit ribosomal protein L20 [K02887]
* MRPL21 (104379124): large subunit ribosomal protein L21 [K02888]
* RPL21 (104370692): large subunit ribosomal protein L21e [K02889]
* MRPL22 (104384615): large subunit ribosomal protein L22 [K02890]
* RPL22 (104371564): large subunit ribosomal protein L22e [K02891]
* RPL22L1 (104382825): large subunit ribosomal protein L22e [K02891]
* MRPL23 (104372994): large subunit ribosomal protein L23 [K02892]
* RPL23A (104370906): large subunit ribosomal protein L23Ae [K02893]
* RPL23 (104381127): large subunit ribosomal protein L23e [K02894]
* RPL24 (104371188): large subunit ribosomal protein L24e [K02896]
* RSL24D1 (104375585): large subunit ribosomal protein L24e [K02896]
* RPL26L1 (104370502): large subunit ribosomal protein L26e [K02898]
* MRPL27 (104370524): large subunit ribosomal protein L27 [K02899]
* RPL27A (104370727): large subunit ribosomal protein L27Ae [K02900]
* MRPL3 (104382033): large subunit ribosomal protein L3 [K02906]
* MRPL30 (104376707): large subunit ribosomal protein L30 [K02907]
* RPL30 (104382582): large subunit ribosomal protein L30e [K02908]
* RPL31 (104379114): large subunit ribosomal protein L31e [K02910]
* MRPL32 (104372917): large subunit ribosomal protein L32 [K02911]
* RPL32 (104382956): large subunit ribosomal protein L32e [K02912]
* MRPL33 (104371415): large subunit ribosomal protein L33 [K02913]
* RPL34 (104371158): large subunit ribosomal protein L34e [K02915]
* MRPL35 (104370081): large subunit ribosomal protein L35 [K02916]
* RPL35A (104381223): large subunit ribosomal protein L35Ae [K02917]
* RPL35 (104377231): large subunit ribosomal protein L35e [K02918]
* RPL36 (104382142): large subunit ribosomal protein L36e [K02920]
* RPL37A (104379802): large subunit ribosomal protein L37Ae [K02921]
* RPL37 (104381948): large subunit ribosomal protein L37e [K02922]
* RPL39 (104374573): large subunit ribosomal protein L39e [K02924]
* RPL3L (104377252): large subunit ribosomal protein L3e [K02925]
* RPL3 (104380084): large subunit ribosomal protein L3e [K02925]
* RPL36A (104379011): large subunit ribosomal protein L44e [K02929]
* RPL4 (104369692): large subunit ribosomal protein L4e [K02930]
* RPL5 (104370194): large subunit ribosomal protein L5e [K02932]
* RPL6 (104380606): large subunit ribosomal protein L6e [K02934]
* RPL7A (104370452): large subunit ribosomal protein L7Ae [K02936]
* RPL7 (104377457): large subunit ribosomal protein L7e [K02937]
* RPL8 (104377039): large subunit ribosomal protein L8e [K02938]
* RPL9 (104370907): large subunit ribosomal protein L9e [K02940]
* RPLP0 (104383409): large subunit ribosomal protein LP0 [K02941]
* RPLP2 (104371144): large subunit ribosomal protein LP2 [K02943]
* RPS10 (104379406): small subunit ribosomal protein S10e [K02947]
* MRPS11 (104378026): small subunit ribosomal protein S11 [K02948]
* RPS11 (104375818): small subunit ribosomal protein S11e [K02949]
* RPS12 (104379657): small subunit ribosomal protein S12e [K02951]
* RPS13 (104374009): small subunit ribosomal protein S13e [K02953]
* MRPS14 (104383628): small subunit ribosomal protein S14 [K02954]
* RPS14 (104379858): small subunit ribosomal protein S14e [K02955]
* MRPS15 (104376939): small subunit ribosomal protein S15 [K02956]
* RPS15A (104370862): small subunit ribosomal protein S15Ae [K02957]
* RPS15 (104375137): small subunit ribosomal protein S15e [K02958]
* RPS16 (104379150): small subunit ribosomal protein S16e [K02960]
* MRPS17 (104381507): small subunit ribosomal protein S17 [K02961]
* RPS17 (104371853): small subunit ribosomal protein S17e [K02962]
* MRPS18C (104370130): small subunit ribosomal protein S18 [K02963]
* MRPS18A (104375092): small subunit ribosomal protein S18 [K02963]
* MRPS2 (104378656): small subunit ribosomal protein S2 [K02967]
* RPS20 (104370304): small subunit ribosomal protein S20e [K02969]
* RPS23 (104369817): small subunit ribosomal protein S23e [K02973]
* RPS24 (104376405): small subunit ribosomal protein S24e [K02974]
* RPS27A (104373971): ubiquitin-40S ribosomal protein S27a [K02977]
* RPS27L (104373951): small subunit ribosomal protein S27e [K02978]
* RPS2 (104370437): small subunit ribosomal protein S2e [K02981]
* RPS3A (104372927): small subunit ribosomal protein S3Ae [K02984]
* RPS4X (104376522): small subunit ribosomal protein S4e [K02987]
* MRPS6 (104383469): small subunit ribosomal protein S6 [K02990]
* RPS6 (104374479): small subunit ribosomal protein S6e [K02991]
* MRPS7 (104384196): small subunit ribosomal protein S7 [K02992]
* RPS7 (104383897): small subunit ribosomal protein S7e [K02993]
* RPS8 (104384587): small subunit ribosomal protein S8e [K02995]
* MRPS9 (104373117): small subunit ribosomal protein S9 [K02996]
* RPSA (104383894): small subunit ribosomal protein SAe [K02998]
* RACK1 (104378334): guanine nucleotide-binding protein subunit beta-2-like 1 [K14753]
* MRPL58 (104371272): peptidyl-tRNA hydrolase ICT1, mitochondrial [K15033; EC 3.1.1.29]
* AURKAIP1 (104371844): aurora kinase A-interacting protein [K16830]
* MRPS22 (104379726): small subunit ribosomal protein S22 [K17401]
* MRPS23 (104372597): small subunit ribosomal protein S23 [K17402]
* MRPS25 (104370652): small subunit ribosomal protein S25 [K17404]
* MRPS28 (104380988): small subunit ribosomal protein S28 [K17407]
* DAP3 (104378022): small subunit ribosomal protein S29 [K17408]
* MRPS31 (104384121): small subunit ribosomal protein S31 [K17410]
* MRPS33 (104371344): small subunit ribosomal protein S33 [K17411]
* MRPS34 (104377844): small subunit ribosomal protein S34 [K17412]
* MRPS35 (104383324): small subunit ribosomal protein S35 [K17413]
* KGD4 (104371380): small subunit ribosomal protein S36 [K17414]
* MRPL37 (104383427): large subunit ribosomal protein L37 [K17418]
* MRPL38 (104374609): large subunit ribosomal protein L38 [K17419]
* MRPL39 (104382918): large subunit ribosomal protein L39 [K17420]
* MRPL41 (104373584): large subunit ribosomal protein L41 [K17422]
* MRPL42 (104384520): large subunit ribosomal protein L42 [K17423]
* MRPL44 (104370824): large subunit ribosomal protein L44 [K17425; EC 3.1.26.-]
* MRPL46 (104371860): large subunit ribosomal protein L46 [K17427]
* MRPL47 (104382355): large subunit ribosomal protein L47 [K17428]
* MRPL48 (104371392): large subunit ribosomal protein L48 [K17429]
* MRPL50 (104375101): large subunit ribosomal protein L50 [K17431]
* PTCD3 (104370187): pentatricopeptide repeat domain-containing protein 3 (small subunit ribosomal protein S39) [K17659]

This pathway is Ribosome - Tauraco erythrolophus (red-crested turaco).
KEGG pathway teo03010
Class: Genetic Information Processing > Translation
